Organism: Asticcacaulis benevestitus DSM 16100 = ATCC BAA-896. Proteins placed by automatic annotation (unreviewed entries).

Sub-pathway: isopentenyl diphosphate from 1-deoxy-D-xylulose 5-phosphate
Step 1 of 6: 1-deoxy-D-xylulose-5-phosphate reductoisomerase (EC 1.1.1.267). Genes: dxr (ABENE_06745, V4RPU1)
  2-C-methyl-D-erythritol 4-phosphate + NADP(+) = 1-deoxy-D-xylulose 5-phosphate + NADPH + H(+) [RHEA:13717]
Step 4 of 6: 2-C-methyl-D-erythritol 2,4-cyclodiphosphate synthase (EC 4.6.1.12); 2-C-methyl-D-erythritol 4-phosphate cytidylyltransferase (EC 2.7.7.60). Genes: ispDF (ABENE_01615, V4RST1)
  4-CDP-2-C-methyl-D-erythritol 2-phosphate = 2-C-methyl-D-erythritol 2,4-cyclic diphosphate + CMP [RHEA:23864]
  2-C-methyl-D-erythritol 4-phosphate + CTP + H(+) = 4-CDP-2-C-methyl-D-erythritol + diphosphate [RHEA:13429]
Step 5 of 6: (E)-4-hydroxy-3-methylbut-2-enyl-diphosphate synthase (flavodoxin) (EC 1.17.7.3). Genes: ispG (ABENE_11430, V4PU14)
  (2E)-4-hydroxy-3-methylbut-2-enyl diphosphate + oxidized [flavodoxin] + H2O + 2 H(+) = 2-C-methyl-D-erythritol 2,4-cyclic diphosphate + reduced [flavodoxin] [RHEA:43604]
Step 6 of 6: 4-hydroxy-3-methylbut-2-enyl diphosphate reductase (EC 1.17.7.4). Genes: ispH (ABENE_08760, V4RLT9)
  isopentenyl diphosphate + 2 oxidized [2Fe-2S]-[ferredoxin] + H2O = (2E)-4-hydroxy-3-methylbut-2-enyl diphosphate + 2 reduced [2Fe-2S]-[ferredoxin] + 2 H(+) [RHEA:24488]
  dimethylallyl diphosphate + 2 oxidized [2Fe-2S]-[ferredoxin] + H2O = (2E)-4-hydroxy-3-methylbut-2-enyl diphosphate + 2 reduced [2Fe-2S]-[ferredoxin] + 2 H(+) [RHEA:24825]

Pathway: isopentenyl diphosphate biosynthesis via DXP pathway (isoprenoid biosynthesis) in Asticcacaulis benevestitus DSM 16100 = ATCC BAA-896.
